One subsystem of Gut microbiome atlas model msp_0257, a genome-scale metabolic model of unclassified Prevotella (metagenomic species pangenome msp_0257): 13 reactions.
The model file names no subsystems; reactions are grouped by the subsystem or pathway that their identifiers have in BiGG, VMH, KEGG or MetaCyc, so a group may be only a fragment of its pathway.

reaction | equation | compartment | EC | gene rule | PMID
2-Acetolactate pyruvate-lyase (carboxylating) | 2 Pyruvate + H+ → CO2 + ALCTT | cytosol | 2.2.1.6, 4.1.3.18 | - | -
2,3-Dihydroxy-3-methylbutanoate:NADP+ oxidoreductase (isomerizing) | NADPH + H+ + ALCTT → NADP + 2,3-Dihydroxy-isovalerate | cytosol | 1.1.1.86 | - | -
2,3-Dihydroxy-3-methylbutanoate hydro-lyase | 2,3-Dihydroxy-isovalerate → H2O + 3-Methyl-2-oxobutanoate | cytosol | 4.2.1.9 | - | -
5,10-Methylenetetrahydrofolate:3-methyl-2-oxobutanoate | H2O + 3-Methyl-2-oxobutanoate + 5-10-Methylenetetrahydrofolate ⇌ Tetrahydrofolate + 2-Dehydropantoate | cytosol | 2.1.2.11 | - | -
(R)-Pantoate:NADP+ 2-oxidoreductase | NADPH + H+ + 2-Dehydropantoate → NADP + Pantoate | cytosol | 1.1.1.169 | - | -
ATP:pantothenate 4'-phosphotransferase | ATP + Pantetheine → ADP + Phosphopantetheine | cytosol | 2.7.1.33, 2.7.1.34 | - | -
ATP:pantetheine-4'-phosphate adenylyltransferase | ATP + Phosphopantetheine ⇌ PPi + Dephospho-CoA | cytosol | 2.7.7.3 | - | -
ATP:dephospho-CoA 3'-phosphotransferase | ATP + Dephospho-CoA → ADP + CoA | cytosol | 2.7.1.24 | - | -
Dephospho-CoA nucleotidohydrolase | H2O + Dephospho-CoA → AMP + Phosphopantetheine | cytosol | 3.6.1.9 | - | -
ATP:pantothenate 4'-phosphotransferase | ATP + N-Pantothenoylcysteine ⇌ ADP + (R)-4'-Phosphopantothenoyl-L-cysteine | cytosol | 2.7.1.33 | - | -
N-[(R)-4'-Phosphopantothenoyl]-L-cysteine carboxy-lyase | H+ + (R)-4'-Phosphopantothenoyl-L-cysteine → CO2 + Phosphopantetheine | cytosol | 4.1.1.36 | - | -
ATP:pantothenate 4'-phosphotransferase | ATP + PAN → ADP + 4-phosphopantothenate | cytosol | 2.7.1.33 | - | -
phosphopantothenate-cysteine ligase | CTP + L-Cysteine + 4-phosphopantothenate → PPi + CMP + (R)-4'-Phosphopantothenoyl-L-cysteine | cytosol | 6.3.2.5 | - | -

Subsystem: Pantothenate and CoA biosynthesis